Tetrahydrofolate interconversion in Aspergillus sclerotialis

Class: One-carbon metabolism. Proteins placed by automatic annotation (unreviewed entries).

Member: glycine hydroxymethyltransferase (EC 2.1.2.1). Genes: PHISCL_08394 (A0A3A2ZN39), PHISCL_04219 (A0A3A3A289)
  (6R)-5,10-methylene-5,6,7,8-tetrahydrofolate + glycine + H2O = (6S)-5,6,7,8-tetrahydrofolate + L-serine [RHEA:15481]
Member: formate--tetrahydrofolate ligase (EC 6.3.4.3). Genes: PHISCL_08397 (A0A3A2Z829)
  (6S)-5,6,7,8-tetrahydrofolate + formate + ATP = (6R)-10-formyltetrahydrofolate + ADP + phosphate [RHEA:20221]
Other members. Genes: PHISCL_08645 (A0A3A2Z7Z4), PHISCL_00653 (A0A3A2ZV87)
